Amino acids and related molecules in Spiroplasma syrphidicola EA 1
Subsystem of EMBL GEMs Spiroplasma syrphidicola EA 1, a genome-scale metabolic model of Spiroplasma syrphidicola EA 1. It holds 3 reactions.
The model file names no subsystems; reactions are grouped by the subsystem or pathway that their identifiers have in BiGG, VMH, KEGG or MetaCyc, so a group may be only a fragment of its pathway.

reaction | equation | compartment | EC | gene rule | PMID
Arginase | L-Arginine + H2O -> Urea + L Ornithine | cytosol | 3.5.3.1 | - | -
Ornithine transaminase | 2-Oxoglutarate + L Ornithine -> L-Glutamate + L-Glutamate 5-semialdehyde | cytosol | 2.6.1.13 | - | -
5 deoxyribos 5 ylhomocysteinase | H2O + S-Ribosyl-L-homocysteine -> L-Homocysteine + D-Ribose | cytosol | 4.4.1.21 | - | -